One subsystem of EMBL GEMs Agrococcus casei LMG 22410, a genome-scale metabolic model of Agrococcus casei LMG 22410: 9 reactions and 7 genes.
The model file names no subsystems; reactions are grouped by the subsystem or pathway that their identifiers have in BiGG, VMH, KEGG or MetaCyc, so a group may be only a fragment of its pathway.

reaction | equation | compartment | EC | gene rule | PMID
Acetate kinase | Acetate + ATP <-> Acetyl phosphate + ADP | cytosol | 2.7.2.15 | CZ674_RS11835 | -
Phosphotransacetylase | Acetyl-CoA + Phosphate <-> Acetyl phosphate + CoA | cytosol | 2.3.1.8 | pta | -
Acetyl-CoA synthetase | Acetate + ATP + CoA -> Acetyl-CoA + AMP + Diphosphate | cytosol | 6.2.1.1 | acs | -
Alcohol dehydrogenase (ethanol) | Ethanol + NAD+ <-> Acetaldehyde + H+ + NADH | cytosol | 1.1.1.71 | - | -
Aldose reductase (acetol) | Acetol + H+ + NADPH -> (S)-Propane-1,2-diol + NADP+ | cytosol | - | - | -
(S)-Malate:(acceptor) oxidoreductase | FAD + L-Malate -> FADH2 + Oxaloacetate | cytosol | 1.1.5.4 | WP_086992722.1 | -
Lactate racemase | L-Lactate <-> D-Lactate | cytosol | 5.1.2.1 | - | -
D-lactate dehydrogenase | D-Lactate + NAD+ <-> H+ + NADH + Pyruvate | cytosol | 1.1.1.28 | dld | -
Pyruvate flavodoxin oxidoreductase | CoA + H+ + Pyruvate + Flavodoxin (oxidized) - obsolete -> Acetyl-CoA + CO2 + Flavodoxin (reduced) - obsolete | cytosol | 1.2.7.-, 1.2.7.1 | CZ674_RS08175 and CZ674_RS10085 | -

Subsystem: Pyruvate metabolism